Glutathione metabolism in Caulobacter vibrioides OR37

Class: Sulfur metabolism. Proteins placed by automatic annotation (unreviewed entries).

Member: glutathione gamma-glutamate hydrolase (EC 3.4.19.13); gamma-glutamyltransferase (EC 2.3.2.2). Genes: OR37_03090 (R0EFY1)
  an S-substituted glutathione + H2O = an S-substituted L-cysteinylglycine + L-glutamate [RHEA:59468]
  an N-terminal (5-L-glutamyl)-[peptide] + an alpha-amino acid = 5-L-glutamyl amino acid + an N-terminal L-alpha-aminoacyl-[peptide] [RHEA:23904]
  glutathione + H2O = L-cysteinylglycine + L-glutamate [RHEA:28807]
Member: glutathione gamma-glutamate hydrolase (EC 3.4.19.13); gamma-glutamyltransferase (EC 2.3.2.2). Genes: OR37_02089 (R0EJ79)
  an S-substituted glutathione + H2O = an S-substituted L-cysteinylglycine + L-glutamate [RHEA:59468]
  glutathione + H2O = L-cysteinylglycine + L-glutamate [RHEA:28807]
  an N-terminal (5-L-glutamyl)-[peptide] + an alpha-amino acid = 5-L-glutamyl amino acid + an N-terminal L-alpha-aminoacyl-[peptide] [RHEA:23904]
